L-isoleucine biosynthesis in Nonomuraea rhodomycinica

Class: Amino-acid biosynthesis. Proteins placed by automatic annotation (unreviewed entries).

Sub-pathway: 2-oxobutanoate from L-threonine
Step 1 of 1: threonine ammonia-lyase (EC 4.3.1.19). Genes: ilvA (HT134_05290, A0A7Y6IMB6)
  L-threonine = 2-oxobutanoate + NH4(+) [RHEA:22108]

Sub-pathway: 2-oxobutanoate from pyruvate
Step 1 of 3: (R)-citramalate synthase (EC 2.3.3.21). Genes: HT134_34980 (A0A7Y6MFR2)
  pyruvate + acetyl-CoA + H2O = (3R)-citramalate + CoA + H(+) [RHEA:19045]

Sub-pathway: L-isoleucine from 2-oxobutanoate
Step 1 of 4: acetolactate synthase (EC 2.2.1.6). Genes: HT134_34840 (A0A7Y6IVQ1), ilvN (HT134_34845, A0A7Y6IWQ8)
  2 pyruvate + H(+) = (2S)-2-acetolactate + CO2 [RHEA:25249]
Step 2 of 4: ketol-acid reductoisomerase (NADP(+)) (EC 1.1.1.86); ketol-acid reductoisomerase [NAD(P)(+)] (EC 1.1.1.383). Genes: ilvC (HT134_34850, A0A7Y6IY93)
  (2R)-2,3-dihydroxy-3-methylbutanoate + NADP(+) = (2S)-2-acetolactate + NADPH + H(+) [RHEA:22068]
  (2R,3R)-2,3-dihydroxy-3-methylpentanoate + NADP(+) = (S)-2-ethyl-2-hydroxy-3-oxobutanoate + NADPH + H(+) [RHEA:13493]
Step 3 of 4: dihydroxy-acid dehydratase (EC 4.2.1.9). Genes: ilvD (HT134_21330, A0A7Y6MCC7)
  (2R)-2,3-dihydroxy-3-methylbutanoate = 3-methyl-2-oxobutanoate + H2O [RHEA:24809]
  (2R,3R)-2,3-dihydroxy-3-methylpentanoate = (S)-3-methyl-2-oxopentanoate + H2O [RHEA:27694]
Step 4 of 4: branched-chain-amino-acid transaminase (EC 2.6.1.42). Genes: HT134_34970 (A0A7Y6ME71)
  L-leucine + 2-oxoglutarate = 4-methyl-2-oxopentanoate + L-glutamate [RHEA:18321]
  L-isoleucine + 2-oxoglutarate = (S)-3-methyl-2-oxopentanoate + L-glutamate [RHEA:24801]
  L-valine + 2-oxoglutarate = 3-methyl-2-oxobutanoate + L-glutamate [RHEA:24813]
Step 4 of 4: branched-chain-amino-acid transaminase (EC 2.6.1.42). Genes: ilvE (HT134_28575, A0A7Y6IUD8)
  L-valine + 2-oxoglutarate = 3-methyl-2-oxobutanoate + L-glutamate [RHEA:24813]
  L-isoleucine + 2-oxoglutarate = (S)-3-methyl-2-oxopentanoate + L-glutamate [RHEA:24801]
  L-leucine + 2-oxoglutarate = 4-methyl-2-oxopentanoate + L-glutamate [RHEA:18321]
